Organism: Saccharum spontaneum
Source: MapMan bin assignment (PLAZA 5.0)

Scaffold component APC2 (5):
Sspon.08G0002030-1A, Sspon.08G0002030-1P, Sspon.08G0002030-1T, Sspon.08G0002030-2B, Sspon.08G0002030-3D

Component APC10 (3):
Sspon.07G0002920-1A, Sspon.07G0002920-2C, Sspon.07G0002920-3D

Component APC11 (1):
Sspon.01G0058150-1D

MapMan bin: Cell cycle organisation > mitosis and meiosis > metaphase to anaphase transition > Anaphase-Promoting Complex/Cyclosome (APC/C)-dependent ubiquitination > APC/C E3 ubiquitin protein ligase complex > catalytic core subcomplex
Identifier: 13.3.3.1.1.3
Parent bin: Cell cycle organisation > mitosis and meiosis > metaphase to anaphase transition > Anaphase-Promoting Complex/Cyclosome (APC/C)-dependent ubiquitination > APC/C E3 ubiquitin protein ligase complex
Child terms with annotated genes: Cell cycle organisation > mitosis and meiosis > metaphase to anaphase transition > Anaphase-Promoting Complex/Cyclosome (APC/C)-dependent ubiquitination > APC/C E3 ubiquitin protein ligase complex > catalytic core subcomplex > scaffold component APC2 (5); Cell cycle organisation > mitosis and meiosis > metaphase to anaphase transition > Anaphase-Promoting Complex/Cyclosome (APC/C)-dependent ubiquitination > APC/C E3 ubiquitin protein ligase complex > catalytic core subcomplex > component APC10 (3); Cell cycle organisation > mitosis and meiosis > metaphase to anaphase transition > Anaphase-Promoting Complex/Cyclosome (APC/C)-dependent ubiquitination > APC/C E3 ubiquitin protein ligase complex > catalytic core subcomplex > component APC11 (1)
